Organism: Zea mays
Source: MapMan bin assignment (PLAZA 5.0)

Genes assigned to this bin (1):
- LOC103651710 (putative E3 ubiquitin-protein ligase LIN)

MapMan bin: External stimuli response > symbiont > symbiosis signalling pathway > ubiquitin E3 ligase (CERBERUS/LIN)
Identifier: 26.10.1.9
Parent bin: External stimuli response > symbiont > symbiosis signalling pathway
